One subsystem of AGORA2 Faecalibacterium prausnitzii ERR1022327, a genome-scale metabolic model of Faecalibacterium prausnitzii ERR1022327, version 2.01: 12 reactions and 10 genes.

1. L-aspartate oxidase, EC 1.4.3.16
   L-aspartate + NAD+ → 2 H+ + Iminoaspartate + NADH  (cytosol)
   Genes: ERR1022327.contigs.RAST.CDS.912
   MetaNetX MNXR68417

2. L-aspartate:nad[c]P+ oxidoreductase (deaminating), EC 1.4.1.21
   L-aspartate + NADP+ → 2 H+ + Iminoaspartate + NADPH  (cytosol)
   Genes: ERR1022327.contigs.RAST.CDS.912
   MetaNetX MNXR75066

3. NAD Kinase, EC 2.7.1.23
   ATP + NAD+ → ADP + H+ + NADP+  (cytosol)
   Genes: ERR1022327.contigs.RAST.CDS.2642
   Rhea 18632; KEGG R00104; MetaNetX MNXR101882

4. NAD kinase (dTTP), EC 2.7.1.23
   dTTP + NAD+ → dTDP + H+ + NADP+  (cytosol)
   Genes: ERR1022327.contigs.RAST.CDS.2642
   MetaNetX MNXR94325

5. Purine-Nucleoside Phosphorylase, EC 2.4.2.-, 2.4.2.1
   phosphate + N-Ribosylnicotinamide ⇌ H+ + Nicotinamide + alpha-D-Ribose 1-phosphate  (cytosol)
   Genes: ERR1022327.contigs.RAST.CDS.452 or ERR1022327.contigs.RAST.CDS.444 or ERR1022327.contigs.RAST.CDS.1693
   KEGG R02294; MetaNetX MNXR103048

6. nucleotide phosphatase, EC 2.4.2.1
   H+ + Nicotinate + alpha-D-Ribose 1-phosphate ⇌ Nicotinate D-ribonucleoside + phosphate  (cytosol)
   Genes: ERR1022327.contigs.RAST.CDS.444 or ERR1022327.contigs.RAST.CDS.452 or ERR1022327.contigs.RAST.CDS.1693
   MetaNetX MNXR3856

7. NAD synthase (nh3), EC 6.3.1.5, 6.3.5.1
   ATP + Deamino-NAD+ + Ammonium → AMP + H+ + NAD+ + Diphosphate  (cytosol)
   Genes: ERR1022327.contigs.RAST.CDS.1690
   Rhea 21191; KEGG R00189; MetaNetX MNXR101897

8. NAD Synthase (Glutamine-Hydrolysing), EC 6.3.5.1
   ATP + Deamino-NAD+ + L-glutamine + H2O → AMP + L-glutamate + H+ + NAD+ + Diphosphate  (cytosol)
   Genes: ERR1022327.contigs.RAST.CDS.1690
   Rhea 24387; KEGG R00257; MetaNetX MNXR97678

9. NAPRTase, EC 2.4.2.11
   H+ + Nicotinate + 5-Phospho-alpha-D-ribose 1-diphosphate → Nicotinate D-ribonucleotide + Diphosphate  (cytosol)
   Genes: ERR1022327.contigs.RAST.CDS.2599
   MetaNetX MNXR101910

10. Nicotinate-Nucleotide Adenylyltransferase, EC 2.7.7.1, 2.7.7.18
   ATP + H+ + Nicotinate D-ribonucleotide → Deamino-NAD+ + Diphosphate  (cytosol)
   Genes: ERR1022327.contigs.RAST.CDS.1416
   Rhea 22863; KEGG R03005; MetaNetX MNXR101978

11. Nicotinate-nucleotide dimethylbenzimidazole phosphoribosyltransferase, EC 2.4.2.21
   5,6-Dimethylbenzimidazole + Nicotinate D-ribonucleotide → N1-(5-Phospho-alpha-D-ribosyl)-5,6-dimethylbenzimidazole + H+ + Nicotinate  (cytosol)
   Genes: ERR1022327.contigs.RAST.CDS.2901
   MetaNetX MNXR3837

12. Nicotinate D-Ribonucleotide Phosphohydrolase, EC 3.1.3.-, 3.1.3.5
   H2O + Nicotinate D-ribonucleotide → Nicotinate D-ribonucleoside + phosphate  (cytosol)
   Genes: ERR1022327.contigs.RAST.CDS.2768
   Rhea 30938; KEGG R03346; MetaNetX MNXR102027

Genes: ERR1022327.contigs.RAST.CDS.912, ERR1022327.contigs.RAST.CDS.2642, ERR1022327.contigs.RAST.CDS.1690, ERR1022327.contigs.RAST.CDS.2599, ERR1022327.contigs.RAST.CDS.1416, ERR1022327.contigs.RAST.CDS.2901, ERR1022327.contigs.RAST.CDS.444, ERR1022327.contigs.RAST.CDS.452, ERR1022327.contigs.RAST.CDS.1693, ERR1022327.contigs.RAST.CDS.2768

Subsystem: NAD metabolism